Organism: Mumia flava. Proteins placed by automatic annotation (unreviewed entries).

Member: phosphatidylglycerol--prolipoprotein diacylglyceryl transferase (EC 2.5.1.145). Genes: lgt (CLV56_0189, A0A0B2BUF3)
  L-cysteinyl-[prolipoprotein] + a 1,2-diacyl-sn-glycero-3-phospho-(1'-sn-glycerol) = an S-1,2-diacyl-sn-glyceryl-L-cysteinyl-[prolipoprotein] + sn-glycerol 1-phosphate + H(+) [RHEA:56712]

Pathway: lipoprotein biosynthesis (diacylglyceryl transfer) (protein modification) in Mumia flava.
